Target: Armcx4
Organism: Rattus norvegicus (translated from human by orthology)
Evidence: text mining, prediction, high-throughput screens or automatic expansion of pathway diagrams; not curated as such by hand
Identifier: A0A8I5ZMH4

Text-mined or predicted regulation:
1. Transcription factors without a cited paper, each regulates transcription of Armcx4: A0A8I5ZMQ8, Esr1, Foxa1, Gata2, Gata3, Tfap2c [PAZAR, DoRothEA confidence D]